Organism: Schistosoma curassoni. Proteins placed by automatic annotation (unreviewed entries).

Sub-pathway: D-glyceraldehyde 3-phosphate and beta-D-fructose 6-phosphate from D-ribose 5-phosphate and D-xylulose 5-phosphate (non-oxidative stage)
Step 2 of 3: transaldolase (EC 2.2.1.2). Genes: SCUD_LOCUS15226 (A0A183KJL9)
  D-sedoheptulose 7-phosphate + D-glyceraldehyde 3-phosphate = D-erythrose 4-phosphate + beta-D-fructose 6-phosphate [RHEA:17053]

Sub-pathway: D-ribulose 5-phosphate from D-glucose 6-phosphate (oxidative stage)
Step 1 of 3: glucose-6-phosphate dehydrogenase (NADP(+)) (EC 1.1.1.49); glucose-6-phosphate dehydrogenase [NAD(P)(+)] (EC 1.1.1.363). Genes: SCUD_LOCUS14116 (A0A183KGG9)
  D-glucose 6-phosphate + NADP(+) = 6-phospho-D-glucono-1,5-lactone + NADPH + H(+) [RHEA:15841]
Step 2 of 3: 6-phosphogluconolactonase (EC 3.1.1.31). Genes: SCUD_LOCUS8381 (A0A183K072)
  6-phospho-D-glucono-1,5-lactone + H2O = 6-phospho-D-gluconate + H(+) [RHEA:12556]
Step 3 of 3: phosphogluconate dehydrogenase (NADP(+)-dependent, decarboxylating) (EC 1.1.1.44). Genes: SCUD_LOCUS13947 (A0A183KG01)
  6-phospho-D-gluconate + NADP(+) = D-ribulose 5-phosphate + CO2 + NADPH [RHEA:10116]

Not placed at a step:
Other members. Genes: SCUD_LOCUS1316 (A0A183JF51), SCUD_LOCUS10939 (A0A183K7G2), SCUD_LOCUS16829 (A0A183KP49)

Pathway: pentose phosphate pathway (carbohydrate degradation) in Schistosoma curassoni.
